Chorismate biosynthesis in Agromyces binzhouensis

Class: Metabolic intermediate biosynthesis. Proteins placed by automatic annotation (unreviewed entries).

Sub-pathway: chorismate from D-erythrose 4-phosphate and phosphoenolpyruvate
Step 1 of 7: 3-deoxy-7-phosphoheptulonate synthase (EC 2.5.1.54). Genes: ESO86_01645 (A0A4Q2JWL5)
  D-erythrose 4-phosphate + phosphoenolpyruvate + H2O = 7-phospho-2-dehydro-3-deoxy-D-arabino-heptonate + phosphate [RHEA:14717]
Step 2 of 7: 3-dehydroquinate synthase (EC 4.2.3.4). Genes: aroB (ESO86_14735, A0A4V1QRB8)
  7-phospho-2-dehydro-3-deoxy-D-arabino-heptonate = 3-dehydroquinate + phosphate [RHEA:21968]
Step 3 of 7: 3-dehydroquinate dehydratase (EC 4.2.1.10). Genes: aroQ (ESO86_14740, A0A4Q2JCU0)
  3-dehydroquinate = 3-dehydroshikimate + H2O [RHEA:21096]
Step 6 of 7: 3-phosphoshikimate 1-carboxyvinyltransferase (EC 2.5.1.19). Genes: aroA (ESO86_04365, A0A4Q2JPP5)
  3-phosphoshikimate + phosphoenolpyruvate = 5-O-(1-carboxyvinyl)-3-phosphoshikimate + phosphate [RHEA:21256]
Step 7 of 7: chorismate synthase (EC 4.2.3.5). Genes: aroC (ESO86_13445, A0A4Q2JH39)
  5-O-(1-carboxyvinyl)-3-phosphoshikimate = chorismate + phosphate [RHEA:21020]
